Organism: Streptomyces nanshensis. Proteins placed by automatic annotation (unreviewed entries).

Sub-pathway: (S)-dihydroorotate from bicarbonate
Step 1 of 3: carbamoyl-phosphate synthase (glutamine-hydrolyzing) (EC 6.3.5.5); glutaminase (EC 3.5.1.2). Genes: carA (AN221_39540, A0A1E7LHB5), carA (AN221_22065, A0A1E7LQB9)
  hydrogencarbonate + L-glutamine + 2 ATP + H2O = carbamoyl phosphate + L-glutamate + 2 ADP + phosphate + 2 H(+) [RHEA:18633]
  L-glutamine + H2O = L-glutamate + NH4(+) [RHEA:15889]
Step 1 of 3: carbamoyl-phosphate synthase (glutamine-hydrolyzing) (EC 6.3.5.5); carbamoyl-phosphate synthase (ammonia) (EC 6.3.4.16). Genes: carB (AN218_05165, A0A1E7LAH7), carB (AN221_22070, A0A1E7LQE1)
  hydrogencarbonate + L-glutamine + 2 ATP + H2O = carbamoyl phosphate + L-glutamate + 2 ADP + phosphate + 2 H(+) [RHEA:18633]
  hydrogencarbonate + NH4(+) + 2 ATP = carbamoyl phosphate + 2 ADP + phosphate + 2 H(+) [RHEA:18029]
Step 2 of 3: aspartate carbamoyltransferase (EC 2.1.3.2). Genes: pyrB (AN218_05145, A0A1E7LA74), pyrB (AN221_39525, A0A1E7LGI5)
  carbamoyl phosphate + L-aspartate = N-carbamoyl-L-aspartate + phosphate + H(+) [RHEA:20013]
Step 3 of 3: dihydroorotase (EC 3.5.2.3). Genes: pyrC (AN218_05150, A0A1E7LAC4), pyrC (AN221_39530, A0A1E7LGS6)
  (S)-dihydroorotate + H2O = N-carbamoyl-L-aspartate + H(+) [RHEA:24296]

Sub-pathway: orotate from (S)-dihydroorotate (quinone route)
Step 1 of 1: dihydroorotate dehydrogenase (quinone) (EC 1.3.5.2). Genes: pyrD (AN218_05170, A0A1E7LA37), pyrD (AN221_39560, A0A1E7LGG9)
  (S)-dihydroorotate + a quinone = orotate + a quinol [RHEA:30187]

Sub-pathway: UMP from orotate
Step 1 of 2: orotate phosphoribosyltransferase (EC 2.4.2.10). Genes: pyrE (AN218_19955, A0A1E7L151), pyrE (AN221_35655, A0A1E7LJR0), pyrE (AN221_09370, A0A1E7LWA0)
  orotidine 5'-phosphate + diphosphate = orotate + 5-phospho-alpha-D-ribose 1-diphosphate [RHEA:10380]
Step 2 of 2: orotidine-5'-phosphate decarboxylase (EC 4.1.1.23). Genes: AN218_05175 (A0A1E7LAI8), pyrF (AN221_39565, A0A1E7LGH5)
  orotidine 5'-phosphate + H(+) = UMP + CO2 [RHEA:11596]

Pathway: UMP biosynthesis via de novo pathway (pyrimidine metabolism) in Streptomyces nanshensis.
